# Glycine, serine and threonine metabolism - Aurantivibrio plasticivorans 4NK60-0013
KEGG pathway aplv00260
Organism: Aurantivibrio plasticivorans 4NK60-0013 (Prokaryotes > Bacteria > other Gammaproteobacteria > Cellvibrionales)
Projected from a reference pathway through KEGG orthologs, so not all of it need apply to this organism.
Only part of this genome's gene assignments is listed here.
Class: Metabolism > Amino acid metabolism

[Reactions]
Dihydrolipoylprotein => Lipoylprotein. Dihydrolipoylprotein + NAD+ <=> Lipoylprotein + NADH + H+ (R03815, EC 1.8.1.4). Catalysed by dihydrolipoyl dehydrogenase: lpdA (NBRC116180_20000).
